UDP-alpha-D-glucuronate biosynthesis in Rufibacter ruber

Class: Nucleotide-sugar biosynthesis. Proteins placed by automatic annotation (unreviewed entries).

Sub-pathway: UDP-alpha-D-glucuronate from UDP-alpha-D-glucose
Step 1 of 1: UDP-glucose 6-dehydrogenase (EC 1.1.1.22). Genes: FHS90_001679 (A0A839GT46)
  UDP-alpha-D-glucose + 2 NAD(+) + H2O = UDP-alpha-D-glucuronate + 2 NADH + 3 H(+) [RHEA:23596]
